# Tyrosine metabolism - Tsukamurella tyrosinosolvens
KEGG pathway tsm00350
Organism: Tsukamurella tyrosinosolvens (Prokaryotes > Bacteria > Actinomycetota > Tsukamurella)
Derived from the reference map by orthology, which does not show that the pathway is active here.
Class: Metabolism > Amino acid metabolism

Tyrosine degradation, tyrosine => homogentisate (module M00044, partly present):
1) L-Tyrosine <=> 3-(4-Hydroxyphenyl)pyruvate. L-Tyrosine + 2-Oxoglutarate <=> 3-(4-Hydroxyphenyl)pyruvate + L-Glutamate (R00734, EC 2.6.1.9). Catalysed by histidinol-phosphate aminotransferase: ASU32_10965, ASU32_22990.
2) 3-(4-Hydroxyphenyl)pyruvate => Homogentisate. 3-(4-Hydroxyphenyl)pyruvate + Oxygen <=> Homogentisate + CO2 (R02521, EC 1.13.11.27). Catalysed by 4-hydroxyphenylpyruvate dioxygenase: ASU32_22490.
3) Homogentisate => 4-Maleylacetoacetate. Homogentisate + Oxygen <=> 4-Maleylacetoacetate (R02519, EC 1.13.11.5). Catalysed by homogentisate 1,2-dioxygenase: ASU32_22495.
4) 4-Maleylacetoacetate => 4-Fumarylacetoacetate. Reaction R03181. No gene is listed for this step.
5) 4-Fumarylacetoacetate => Acetoacetate + Fumarate. Acetoacetate + Fumarate <=> 4-Fumarylacetoacetate + H2O (R01364, EC 3.7.1.2). Catalysed by fumarylacetoacetase: ASU32_22505.

Further reactions:
* 3,4-Dihydroxyphenylacetaldehyde => 3,4-Dihydroxyphenylacetate. 3,4-Dihydroxyphenylacetaldehyde + NAD+ + H2O <=> 3,4-Dihydroxyphenylacetate + NADH + H+ (R03300, EC 1.2.1.39). Catalysed by phenylacetaldehyde dehydrogenase: ASU32_16575.
* Tyramine => 4-Hydroxyphenylacetaldehyde. Tyramine + H2O + Oxygen <=> 4-Hydroxyphenylacetaldehyde + Ammonia + Hydrogen peroxide (R02382, EC 1.4.3.21, 1.4.3.4). Catalysed by monoamine oxidase: ASU32_20790; primary-amine oxidase: ASU32_00825, ASU32_02030.
* 4-Hydroxyphenylacetaldehyde <=> 4-Hydroxyphenylacetate. 4-Hydroxyphenylacetaldehyde + NAD+ + H2O <=> 4-Hydroxyphenylacetate + NADH + H+ (R02695, EC 1.2.1.39). Catalysed by phenylacetaldehyde dehydrogenase: ASU32_16575.
* 4-Hydroxyphenylacetate => 3,4-Dihydroxyphenylacetate. 4-Hydroxyphenylacetate + Oxygen + NADH + H+ <=> 3,4-Dihydroxyphenylacetate + NAD+ + H2O (R02698, EC 1.14.14.9). Catalysed by 4-hydroxyphenylacetate 3-monooxygenase: ASU32_23285.
* 4-Hydroxyphenylacetaldehyde => 4-Hydroxyphenylethanol. 4-Hydroxyphenylethanol + NAD+ <=> 4-Hydroxyphenylacetaldehyde + NADH + H+ (R04304, EC 1.1.1.90). Catalysed by aryl-alcohol dehydrogenase: ASU32_12925.
* Succinate semialdehyde => Succinate. Succinate semialdehyde + NAD+ + H2O <=> Succinate + NADH + H+ (R00713, EC 1.2.1.16). Catalysed by succinate-semialdehyde dehydrogenase / glutarate-semialdehyde dehydrogenase: ASU32_00805, ASU32_01130, ASU32_04745, ASU32_17550, ASU32_19100, gabD2 (ASU32_21705), ASU32_23345.
* Succinate semialdehyde => Succinate. Succinate semialdehyde + NADP+ + H2O <=> Succinate + NADPH + H+ (R00714, EC 1.2.1.16, 1.2.1.79). Catalysed by succinate-semialdehyde dehydrogenase / glutarate-semialdehyde dehydrogenase: ASU32_00805, ASU32_01130, ASU32_04745, ASU32_17550, ASU32_19100, gabD2, ASU32_23345.
* Dopamine => 3,4-Dihydroxyphenylacetaldehyde. Dopamine + H2O + Oxygen <=> 3,4-Dihydroxyphenylacetaldehyde + Ammonia + Hydrogen peroxide (R04300, EC 1.4.3.21, 1.4.3.4). Catalysed by monoamine oxidase: ASU32_20790; primary-amine oxidase: ASU32_00825, ASU32_02030.
* 3-Methoxytyramine => 3-Methoxy-4-hydroxyphenylacetaldehyde. 3-Methoxytyramine + H2O + Oxygen <=> 3-Methoxy-4-hydroxyphenylacetaldehyde + Hydrogen peroxide + Ammonia (R04890, EC 1.4.3.4). Catalysed by monoamine oxidase: ASU32_20790.
* L-Noradrenaline => 3,4-Dihydroxymandelaldehyde. L-Noradrenaline + H2O + Oxygen <=> 3,4-Dihydroxymandelaldehyde + Ammonia + Hydrogen peroxide (R02532, EC 1.4.3.4). Catalysed by monoamine oxidase: ASU32_20790.
* L-Normetanephrine => 3-Methoxy-4-hydroxyphenylglycolaldehyde. L-Normetanephrine + H2O + Oxygen <=> 3-Methoxy-4-hydroxyphenylglycolaldehyde + Ammonia + Hydrogen peroxide (R04893, EC 1.4.3.4). Catalysed by monoamine oxidase: ASU32_20790.
* L-Adrenaline => 3,4-Dihydroxymandelaldehyde. L-Adrenaline + H2O + Oxygen <=> 3,4-Dihydroxymandelaldehyde + Methylamine + Hydrogen peroxide (R02919, EC 1.4.3.4). Catalysed by monoamine oxidase: ASU32_20790.
* L-Metanephrine => 3-Methoxy-4-hydroxyphenylglycolaldehyde. L-Metanephrine + H2O + Oxygen <=> 3-Methoxy-4-hydroxyphenylglycolaldehyde + Hydrogen peroxide + Methylamine (R04894, EC 1.4.3.4). Catalysed by monoamine oxidase: ASU32_20790.
* 3-Hydroxyphenylacetate => 3,4-Dihydroxyphenylacetate. 3-Hydroxyphenylacetate + Oxygen + NADH + H+ <=> 3,4-Dihydroxyphenylacetate + NAD+ + H2O (R03299, EC 1.14.14.9). Catalysed by 4-hydroxyphenylacetate 3-monooxygenase: ASU32_23285.
* 3,4-Dihydroxyphenylethyleneglycol <=> 3,4-Dihydroxymandelaldehyde. 3,4-Dihydroxyphenylethyleneglycol + NAD+ <=> 3,4-Dihydroxymandelaldehyde + NADH + H+ (R04880, EC 1.1.1.1). Catalysed by S-(hydroxymethyl)glutathione dehydrogenase / alcohol dehydrogenase: ASU32_16265; alcohol dehydrogenase, propanol-preferring: ASU32_18975.

Compounds on the reference map, across all species:
Pyruvate; Succinate; L-Tyrosine; Fumarate; Phenol; Acetoacetate; Succinate semialdehyde; 3,4-Dihydroxy-L-phenylalanine; Tyramine; Hydroquinone; Homogentisate; L-Noradrenaline; 2,5-Dihydroxybenzoate; 4-Hydroxyphenylacetate; L-Adrenaline; 4-Coumarate; Dopaquinone; 4-Maleylacetoacetate; 3,5-Diiodo-L-tyrosine; 4-Fumarylacetoacetate; 3,4-Dihydroxyphenylacetate; 3-(4-Hydroxyphenyl)pyruvate; Maleic acid; L-Dopachrome; Thyroxine; Rosmarinate; Maleylpyruvate; N-Methyltyramine; Triiodothyronine; 3-Fumarylpyruvate; 3-Iodo-L-tyrosine; 2-Oxohept-3-enedioate; 4-Chlorophenylacetate; Dopamine; 4-Hydroxyphenylacetaldehyde; (R)-3-(4-Hydroxyphenyl)lactate; 3,4-Dihydroxyphenylacetaldehyde; 3-(3,4-Dihydroxyphenyl)pyruvate; 5-Carboxy-2-oxohept-3-enedioate; 5,6-Dihydroxyindole-2-carboxylate; 5-Carboxymethyl-2-hydroxymuconate; 3-Amino-3-(4-hydroxyphenyl)propanoate; 2-Hydroxy-5-carboxymethylmuconate semialdehyde; 4-(L-Alanin-3-yl)-2-hydroxy-cis,cis-muconate 6-semialdehyde; 5-(L-Alanin-3-yl)-2-hydroxy-cis,cis-muconate 6-semialdehyde; 4-Hydroxyphenylacetyl-CoA; 2-Hydroxy-3-(4-hydroxyphenyl)propenoate; 3,4-Dihydroxyphenylethyleneglycol; 3,4-Dihydroxymandelaldehyde; 5,6-Dihydroxyindole; Indole-5,6-quinone; 3,4-Dihydroxymandelate; 3-Methoxy-4-hydroxyphenylacetaldehyde; Homovanillate; 3-Methoxy-4-hydroxyphenylglycolaldehyde; 3-Methoxy-4-hydroxymandelate; Gentisate aldehyde; 3-Methoxytyramine; L-Metanephrine; L-Normetanephrine; 3-Hydroxyphenylacetate; 3-Methoxy-4-hydroxyphenylethyleneglycol; 4-Hydroxyphenylacetylglutamic acid; p-Hydroxyphenylacetylglycine; 2-Hydroxyhepta-2,4-dienedioate; 2-Carboxy-2,3-dihydro-5,6-dihydroxyindole; 4-Hydroxyphenylethanol; Salidroside; Stizolobate; Stizolobinate; Hordenine; 2,4-Dihydroxyhept-2-enedioate; 3,4-Dihydroxyphenylpropanoate; Cysteinyldopa; Phaeomelanin; Eumelanin; 5,6-Indolequinone-2-carboxylic acid; (R)-3-(3,4-Dihydroxyphenyl)lactate

Related pathways:
* Citrate cycle (TCA cycle); Phenylalanine metabolism; Phenylalanine, tyrosine and tryptophan biosynthesis; Pyruvate metabolism; Dioxin degradation; Butanoate metabolism
